Organism: Tepidimonas taiwanensis. Proteins placed by automatic annotation (unreviewed entries).

Sub-pathway: 5-phospho-alpha-D-ribose 1-diphosphate from D-ribose 5-phosphate (route I)
Step 1 of 1: ribose-phosphate diphosphokinase (EC 2.7.6.1). Genes: prs (Ttaiw_02271, A0A554X0Y6)
  D-ribose 5-phosphate + ATP = 5-phospho-alpha-D-ribose 1-diphosphate + AMP + H(+) [RHEA:15609]

Not placed at a step:
Member: phosphopentomutase (EC 5.4.2.7). Genes: deoB (Ttaiw_01966, A0A554X349)
  2-deoxy-alpha-D-ribose 1-phosphate = 2-deoxy-D-ribose 5-phosphate [RHEA:27658]
  alpha-D-ribose 1-phosphate = D-ribose 5-phosphate [RHEA:18793]

Pathway: 5-phospho-alpha-D-ribose 1-diphosphate biosynthesis (metabolic intermediate biosynthesis) in Tepidimonas taiwanensis.
